# Peroxisome - Candidatus Thiocaldithrix dubininis
KEGG pathway tdu04146
Organism: Candidatus Thiocaldithrix dubininis (Prokaryotes > Bacteria > other Gammaproteobacteria > Thiocaldithrix)
Genes are placed on KEGG's reference pathway by orthology. The organism may not use every step.
Class: Cellular Processes > Transport and catabolism

Peroxisomes are essential organelles that play a key role in redox signalling and lipid homeostasis. They contribute to many crucial metabolic processes such as fatty acid oxidation, biosynthesis of ether lipids and free radical detoxification. The biogenesis of peroxisomes starts with the early peroxins PEX3, PEX16 and PEX19 and proceeds via several steps. The import of membrane proteins into peroxisomes needs PEX19 for recognition, targeting and insertion via docking at PEX3. Matrix proteins in the cytosol are recognized by peroxisomal targeting signals (PTS) and transported to the docking complex at the peroxisomal membrane. Peroxisomes' deficiencies lead to severe and often fatal inherited peroxisomal disorders (PD). PDs are usually classified in two groups. The first group is disorders of peroxisome biogenesis which include Zellweger syndrome, and the second group is single peroxisomal enzyme deficiencies.

Genes:
- QJT80_02925: AMP-binding protein [K01897; EC 6.2.1.3]
- QJT80_06725: alanine--glyoxylate aminotransferase family protein [K00830; EC 2.6.1.44, 2.6.1.45, 2.6.1.51]
- QJT80_07615: alanine--glyoxylate aminotransferase family protein [K00830; EC 2.6.1.44, 2.6.1.45, 2.6.1.51]
- icd (QJT80_05910): NADP-dependent isocitrate dehydrogenase [K00031; EC 1.1.1.42]
- QJT80_07550: NADP-dependent isocitrate dehydrogenase [K00031; EC 1.1.1.42]
- QJT80_10510: catalase [K03781; EC 1.11.1.6]
- QJT80_00735: Fe-Mn family superoxide dismutase [K04564; EC 1.15.1.1]
- QJT80_10460: superoxide dismutase [K04564; EC 1.15.1.1]
